Taurine biosynthesis in Dryobates pubescens

Class: Organosulfur biosynthesis. Proteins placed by automatic annotation (unreviewed entries).

Sub-pathway: hypotaurine from L-cysteine
Step 1 of 2: cysteine dioxygenase (EC 1.13.11.20). Genes: N307_12263 (A0A093GP71)
  L-cysteine + O2 = 3-sulfino-L-alanine + H(+) [RHEA:20441]
